5-methoxycarbonylmethyl-2-thiouridine-tRNA biosynthesis in Chrysemys picta bellii

Class: tRNA modification. Proteins placed by automatic annotation (unreviewed entries).

Member: tRNA carboxymethyluridine synthase (EC 2.3.1.311). Genes: ELP3 (A0A8C3IEM3)
  uridine(34) in tRNA + acetyl-CoA + S-adenosyl-L-methionine + H2O = 5-(carboxymethyl)uridine(34) in tRNA + 5'-deoxyadenosine + L-methionine + CoA + 2 H(+) [RHEA:61020]
Other members. Genes: CTU1 (A0A8C3F9W3), ELP2 (A0A8C3FFA0), ELP4 (A0A8C3HCD7), ELP6 (A0A8C3HPL9), ELP5 (A0A8C3ID47), CTU2 (A0A8C3IH61), ENSCPBG00000023997.1 (A0A8C3IJ42), URM1 (A0A8C3ILH1), ELP1 (A0A8C3PDC5)
